Regulon: Spipo22G0018400 targets
Species: Spirodela polyrhiza
Database: PlantRegMap
Method: promoter scan with the factor's binding motif, no further support

Genes with the motif in their promoter (428):
Spipo0G0142300, Spipo4G0019100, Spipo18G0036700, Spipo0G0064000, Spipo21G0027000, Spipo3G0087300, Spipo2G0055700, Spipo8G0064400, Spipo0G0134300, Spipo5G0050400, Spipo2G0069400, Spipo23G0003700, Spipo19G0029800, Spipo0G0132700, Spipo9G0020600, Spipo18G0013800, Spipo18G0014600, Spipo30G0013200, Spipo4G0061000, Spipo8G0019900, Spipo2G0104100, Spipo1G0032600, Spipo4G0085900, Spipo21G0029000, Spipo5G0010100,
Spipo14G0029300, Spipo25G0013500, Spipo15G0042900, Spipo8G0038300, Spipo19G0009700, Spipo1G0065400, Spipo18G0011900, Spipo0G0074900, Spipo5G0000900, Spipo13G0001500, Spipo15G0031300, Spipo19G0006500, Spipo11G0060500, Spipo16G0022300, Spipo21G0004200, Spipo0G0025900, Spipo3G0027300, Spipo0G0084800, Spipo21G0043100, Spipo2G0031200, Spipo6G0056300, Spipo11G0064100, Spipo3G0025300, Spipo6G0037900, Spipo16G0039400,
Spipo9G0062300, Spipo8G0053800, Spipo18G0013700, Spipo0G0017700, Spipo26G0017400, Spipo13G0008800, Spipo1G0066500, Spipo23G0012300, Spipo2G0112100, Spipo3G0092400, Spipo0G0030300, Spipo6G0045500, Spipo17G0002000, Spipo15G0008200, Spipo0G0147000, Spipo7G0014900, Spipo10G0042800, Spipo20G0014100, Spipo1G0121900, Spipo0G0073200, Spipo22G0008800, Spipo4G0049300, Spipo4G0075300, Spipo30G0015900, Spipo16G0035900,
Spipo17G0008200, Spipo28G0010400, Spipo14G0043100, Spipo11G0037400, Spipo6G0019800, Spipo4G0051400, Spipo21G0027800, Spipo1G0117900, Spipo25G0017900, Spipo9G0065400, Spipo0G0107700, Spipo16G0042700, Spipo12G0054700, Spipo5G0022700, Spipo21G0038700, Spipo5G0012000, Spipo28G0012500, Spipo15G0033600, Spipo16G0030700, Spipo14G0044000, Spipo9G0022100, Spipo4G0100000, Spipo21G0017700, Spipo4G0005000, Spipo13G0042100,
Spipo5G0017800, Spipo9G0069000, Spipo10G0031400, Spipo15G0010000, Spipo7G0052100, Spipo2G0048500, Spipo21G0004300, Spipo8G0064200, Spipo3G0008200, Spipo2G0027000, Spipo9G0022800, Spipo0G0118700, Spipo9G0067400, Spipo1G0067400, Spipo19G0015900, Spipo0G0012300, Spipo24G0015000, Spipo9G0022500, Spipo27G0002300, Spipo5G0051200, Spipo2G0001900, Spipo16G0002900, Spipo15G0015800, Spipo28G0001600, Spipo3G0053800,
Spipo3G0043300, Spipo0G0096000, Spipo4G0019000, Spipo13G0033400, Spipo31G0008500, Spipo16G0047500, Spipo8G0002200, Spipo0G0137700, Spipo7G0050400, Spipo6G0012500, Spipo0G0025100, Spipo0G0128700, Spipo14G0040100, Spipo2G0066600, Spipo16G0049200, Spipo11G0009500, Spipo18G0016700, Spipo19G0029500, Spipo27G0001400, Spipo17G0021500, Spipo30G0015800, Spipo6G0049800, Spipo18G0020700, Spipo12G0031400, Spipo7G0035300,
Spipo12G0006800, Spipo21G0015200, Spipo16G0002800, Spipo2G0024100, Spipo0G0090600, Spipo3G0022900, Spipo30G0009200, Spipo22G0044900, Spipo32G0006500, Spipo12G0053800, Spipo1G0040800, Spipo21G0010100, Spipo10G0043100, Spipo20G0027800, Spipo6G0070300, Spipo16G0027300, Spipo10G0039700, Spipo5G0067600, Spipo10G0052400, Spipo6G0056800, Spipo0G0165500, Spipo0G0122700, Spipo1G0012000, Spipo7G0059100, Spipo16G0021100,
Spipo11G0059700, Spipo2G0026100, Spipo2G0014400, Spipo0G0162000, Spipo4G0001600, Spipo0G0000600, Spipo4G0005900, Spipo0G0084700, Spipo26G0012400, Spipo22G0013700, Spipo20G0001700, Spipo27G0002200, Spipo3G0038100, Spipo10G0015700, Spipo13G0039500, Spipo0G0096100, Spipo28G0006300, Spipo22G0024700, Spipo3G0025200, Spipo30G0014300, Spipo12G0014000, Spipo3G0054200, Spipo0G0165800, Spipo8G0001500, Spipo22G0032600,
Spipo2G0068500, Spipo0G0042500, Spipo12G0054800, Spipo22G0019100, Spipo22G0013600, Spipo1G0079500, Spipo0G0136400, Spipo8G0017200, Spipo16G0039900, Spipo9G0048600, Spipo5G0003500, Spipo16G0021700, Spipo23G0006300, Spipo17G0024700, Spipo12G0037000, Spipo8G0043500, Spipo13G0003800, Spipo8G0002000, Spipo1G0093400, Spipo0G0122600, Spipo17G0042700, Spipo16G0040400, Spipo3G0103800, Spipo1G0027700, Spipo16G0005300,
Spipo1G0112000, Spipo1G0017800, Spipo11G0059400, Spipo32G0011800, Spipo12G0004600, Spipo2G0052700, Spipo6G0022500, Spipo29G0016200, Spipo5G0031600, Spipo7G0003000, Spipo2G0114200, Spipo0G0017300, Spipo26G0013000, Spipo2G0084800, Spipo26G0003900, Spipo3G0074400, Spipo0G0018900, Spipo5G0055800, Spipo2G0103500, Spipo17G0024300, Spipo1G0094700, Spipo1G0106500, Spipo9G0047500, Spipo3G0104100, Spipo21G0038600,
Spipo0G0144800, Spipo22G0022200, Spipo3G0021200, Spipo0G0174000, Spipo22G0019200, Spipo24G0004900, Spipo3G0044300, Spipo1G0077200, Spipo30G0002500, Spipo2G0061300, Spipo14G0059700, Spipo15G0048400, Spipo11G0047500, Spipo23G0001200, Spipo4G0080300, Spipo16G0002600, Spipo5G0008300, Spipo10G0055600, Spipo2G0054500, Spipo3G0033300, Spipo9G0000700, Spipo3G0069000, Spipo32G0010700, Spipo1G0007100, Spipo17G0021600,
Spipo11G0055900, Spipo13G0000400, Spipo30G0001700, Spipo6G0067900, Spipo3G0013100, Spipo7G0027000, Spipo3G0083500, Spipo11G0050100, Spipo32G0003400, Spipo17G0034900, Spipo20G0011900, Spipo21G0021900, Spipo7G0016700, Spipo24G0023500, Spipo18G0014700, Spipo7G0047300, Spipo0G0082000, Spipo28G0015800, Spipo8G0041100, Spipo1G0073200, Spipo28G0010000, Spipo17G0018200, Spipo17G0047300, Spipo21G0028700, Spipo0G0062400,
Spipo16G0029700, Spipo12G0021600, Spipo20G0014700, Spipo7G0038000, Spipo11G0054200, Spipo7G0013900, Spipo15G0016800, Spipo23G0043600, Spipo14G0015100, Spipo1G0077300, Spipo6G0068000, Spipo6G0014200, Spipo21G0026700, Spipo17G0009700, Spipo4G0079400, Spipo6G0021800, Spipo4G0075700, Spipo19G0026500, Spipo5G0010300, Spipo26G0023000, Spipo8G0021800, Spipo0G0069700, Spipo0G0190800, Spipo27G0012800, Spipo4G0080100,
Spipo7G0047200, Spipo11G0020800, Spipo8G0001000, Spipo4G0079600, Spipo17G0001100, Spipo7G0032200, Spipo20G0014600, Spipo16G0000100, Spipo7G0010200, Spipo0G0005300, Spipo9G0004900, Spipo7G0044700, Spipo3G0092100, Spipo10G0041600, Spipo21G0023900, Spipo15G0009300, Spipo6G0008100, Spipo23G0021000, Spipo1G0103000, Spipo0G0150800, Spipo9G0028400, Spipo5G0028700, Spipo10G0003700, Spipo1G0114800, Spipo4G0100200,
Spipo21G0014400, Spipo2G0030700, Spipo4G0046300, Spipo9G0036900, Spipo1G0112200, Spipo10G0054400, Spipo31G0008600, Spipo20G0002100, Spipo0G0070600, Spipo20G0027700, Spipo12G0053400, Spipo15G0015300, Spipo1G0034300, Spipo14G0058000, Spipo17G0027700, Spipo8G0002500, Spipo29G0002300, Spipo25G0001300, Spipo4G0087700, Spipo2G0093700, Spipo15G0032500, Spipo6G0018100, Spipo14G0045600, Spipo5G0007100, Spipo15G0001000,
Spipo27G0000500, Spipo30G0000500, Spipo12G0020700, Spipo1G0057500, Spipo30G0003300, Spipo23G0035300, Spipo0G0089200, Spipo5G0008800, Spipo25G0012400, Spipo2G0017100, Spipo22G0042500, Spipo1G0070000, Spipo32G0008900, Spipo15G0048600, Spipo0G0022600, Spipo2G0107300, Spipo29G0000700, Spipo0G0002100, Spipo0G0028000, Spipo20G0034000, Spipo10G0051900, Spipo6G0002100, Spipo2G0115900, Spipo7G0012100, Spipo15G0045100,
Spipo4G0074300, Spipo12G0015300, Spipo2G0009700, Spipo29G0015300, Spipo2G0028400, Spipo1G0114900, Spipo3G0074800, Spipo29G0019000, Spipo8G0001100, Spipo29G0019600, Spipo0G0025200, Spipo13G0031500, Spipo2G0122400, Spipo3G0030500, Spipo0G0130100, Spipo1G0106800, Spipo21G0021800, Spipo11G0050200, Spipo17G0019800, Spipo7G0042500, Spipo18G0016600, Spipo23G0023000, Spipo5G0065200, Spipo6G0021700, Spipo1G0118300,
Spipo3G0074900, Spipo16G0005400, Spipo0G0118500
